Organism: Desulfitobacterium hafniense DCB-2. Proteins placed by automatic annotation (unreviewed entries).

Member: D-alanine--[D-alanyl-carrier protein] ligase (EC 6.2.1.54). Genes: dltA (Dhaf_0165, B8FZF0)
  holo-[D-alanyl-carrier protein] + D-alanine + ATP = D-alanyl-[D-alanyl-carrier protein] + AMP + diphosphate [RHEA:55132]
Other members. Genes: Dhaf_0166 (B8FZF1), dltC (Dhaf_0167, B8FZF2), Dhaf_0168 (B8FZF3)

Pathway: lipoteichoic acid biosynthesis (cell wall biogenesis) in Desulfitobacterium hafniense DCB-2.
